MapMan bin: Photosynthesis > photophosphorylation > photosystem II > photosynthetic acclimation > acclimation factor activities
Species: Eucalyptus grandis
Database: MapMan bin assignment (PLAZA 5.0)
Identifier: 1.1.1.5.5
Parent bin: Photosynthesis > photophosphorylation > photosystem II > photosynthetic acclimation
Child terms with annotated genes: Photosynthesis > photophosphorylation > photosystem II > photosynthetic acclimation > acclimation factor activities > acclimation factor (MPH2) (1); Photosynthesis > photophosphorylation > photosystem II > photosynthetic acclimation > acclimation factor activities > acclimation factor (APE) (1); Photosynthesis > photophosphorylation > photosystem II > photosynthetic acclimation > acclimation factor activities > light-responsive regulatory protein (SEP) (3)

Photosynthesis > photophosphorylation > photosystem II > photosynthetic acclimation > acclimation factor activities > acclimation factor (MPH2) (1):
LOC104438552

Photosynthesis > photophosphorylation > photosystem II > photosynthetic acclimation > acclimation factor activities > acclimation factor (APE) (1):
- LOC104449417 (thylakoid membrane protein slr0575)

Photosynthesis > photophosphorylation > photosystem II > photosynthetic acclimation > acclimation factor activities > light-responsive regulatory protein (SEP) (3):
LOC104437454, LOC104418202, LOC104414618
